NAD(+) biosynthesis in Marinactinospora thermotolerans DSM 45154

Class: Cofactor biosynthesis. Proteins placed by automatic annotation (unreviewed entries).

Sub-pathway: iminoaspartate from L-aspartate (oxidase route)
Step 1 of 1: L-aspartate oxidase (EC 1.4.3.16); nicotinate-nucleotide diphosphorylase (carboxylating) (EC 2.4.2.19). Genes: SAMN02745673_03895 (A0A1T4SSM8)
  L-aspartate + O2 = iminosuccinate + H2O2 [RHEA:25876]
  nicotinate beta-D-ribonucleotide + CO2 + diphosphate = quinolinate + 5-phospho-alpha-D-ribose 1-diphosphate + 2 H(+) [RHEA:12733]

Sub-pathway: nicotinate D-ribonucleotide from nicotinate
Step 1 of 1: nicotinate phosphoribosyltransferase (EC 6.3.4.21). Genes: SAMN02745673_02064 (A0A1T4Q6E3)
  5-phospho-alpha-D-ribose 1-diphosphate + nicotinate + ATP + H2O = nicotinate beta-D-ribonucleotide + ADP + phosphate + diphosphate [RHEA:36163]

Sub-pathway: deamido-NAD(+) from nicotinate D-ribonucleotide
Step 1 of 1: nicotinate-nucleotide adenylyltransferase (EC 2.7.7.18). Genes: nadD (SAMN02745673_03772, A0A1T4SNL7)
  nicotinate beta-D-ribonucleotide + ATP + H(+) = deamido-NAD(+) + diphosphate [RHEA:22860]

Sub-pathway: NAD(+) from deamido-NAD(+) (L-Gln route)
Step 1 of 1: NAD(+) synthase (glutamine-hydrolyzing) (EC 6.3.5.1). Genes: nadE (SAMN02745673_01027, A0A1T4MAZ7)
  deamido-NAD(+) + L-glutamine + ATP + H2O = L-glutamate + AMP + diphosphate + NAD(+) + H(+) [RHEA:24384]

Sub-pathway: quinolinate from L-kynurenine
Step 2 of 3: kynureninase (EC 3.7.1.3). Genes: kynU (SAMN02745673_00910, A0A1T4M246)
  L-kynurenine + H2O = anthranilate + L-alanine + H(+) [RHEA:16813]
  3-hydroxy-L-kynurenine + H2O = 3-hydroxyanthranilate + L-alanine + H(+) [RHEA:25143]

Sub-pathway: quinolinate from iminoaspartate
Step 1 of 1: quinolinate synthase (EC 2.5.1.72). Genes: nadA (SAMN02745673_03424, A0A1T4SEP3)
  iminosuccinate + dihydroxyacetone phosphate = quinolinate + phosphate + 2 H2O + H(+) [RHEA:25888]
